Pentose phosphate pathway in Thiohalobacter thiocyanaticus FOKN1

Genome GCF_002356355.1 (Gammaproteobacteria); 5 of 8 orthologous groups present.

- Zwf, Glucose-6-phosphate dehydrogenase (COG0364; EC 1.1.1.49): CFK21_RS04785 (WP_096365284.1, 493 aa)
- Pgl, 6-phosphogluconolactonase (COG0363; EC 3.1.1.31): CFK21_RS14080 (WP_096367246.1, 247 aa)
- Rpe, Ribulose-5-phosphate 3-epimerase (COG0036; EC 5.1.3.1): CFK21_RS14370 (WP_096367298.1, 228 aa)
- RpiA, Ribose 5-phosphate isomerase A (COG0120; EC 5.3.1.6): CFK21_RS14270 (WP_096367280.1, 220 aa)
- TktA, Transketolase (COG0021; EC 2.2.1.1): CFK21_RS14580 (WP_096367336.1, 662 aa)
Not found in this genome: Gnd (COG0362), RpiB (COG0698), TalB (COG0176)
